UMP biosynthesis via salvage pathway in Thauera phenylacetica B4P

Class: Pyrimidine metabolism. Proteins placed by automatic annotation (unreviewed entries).

Sub-pathway: UMP from uracil
Step 1 of 1: uracil phosphoribosyltransferase (EC 2.4.2.9). Genes: upp (C667_15889, N6ZNZ3)
  UMP + diphosphate = 5-phospho-alpha-D-ribose 1-diphosphate + uracil [RHEA:13017]
